Glutathione metabolism - Nitrospira defluvii
KEGG pathway nde00480
Organism: Nitrospira defluvii (Prokaryotes > Bacteria > Nitrospirota > Nitrospira)
Projected from a reference pathway through KEGG orthologs, so not all of it need apply to this organism.
Class: Metabolism > Metabolism of other amino acids

[Reactions]
5-Oxoproline => L-Glutamate. ATP + 5-Oxoproline + 2 H2O <=> ADP + Orthophosphate + L-Glutamate (R00251, EC 3.5.2.9). Catalysed by 5-oxoprolinase (ATP-hydrolysing) subunit A: NIDE1153.
Glutathione => Glutathione disulfide. Hydrogen peroxide + 2 Glutathione <=> Glutathione disulfide + 2 H2O (R00274, EC 1.11.1.9). Catalysed by glutathione peroxidase: btuE (NIDE1235).
Cys-Gly => Glycine + L-Cysteine. Cys-Gly + H2O <=> L-Cysteine + Glycine (R00899, EC 3.4.11.1, 3.4.11.2). Catalysed by leucyl aminopeptidase: pepA (NIDE0245); aminopeptidase N: NIDE4085.
R-S-Cysteinylglycine => S-Substituted L-cysteine + Glycine. R-S-Cysteinylglycine + H2O <=> S-Substituted L-cysteine + Glycine (R04951, EC 3.4.11.1, 3.4.11.2). Catalysed by leucyl aminopeptidase: pepA; aminopeptidase N: NIDE4085.
NADP+ => NADPH. Isocitrate + NADP+ <=> 2-Oxoglutarate + CO2 + NADPH + H+ (R00267, EC 1.1.1.42). Catalysed by isocitrate dehydrogenase: idh (NIDE0837).
NADP+ => NADPH. 6-Phospho-D-gluconate + NADP+ <=> D-Ribulose 5-phosphate + CO2 + NADPH + H+ (R01528, EC 1.1.1.44). Catalysed by 6-phosphogluconate dehydrogenase: gnd (NIDE2204).
NADP+ => NADPH. beta-D-Glucose 6-phosphate + NADP+ <=> D-Glucono-1,5-lactone 6-phosphate + NADPH + H+ (R02736, EC 1.1.1.363, 1.1.1.49). Catalysed by glucose-6-phosphate 1-dehydrogenase: zwf1 (NIDE0468), zwf2 (NIDE2203).
